Organism: Methanobacterium paludis. Proteins placed by automatic annotation (unreviewed entries).

Sub-pathway: thiamine diphosphate from thiamine phosphate
Step 1 of 1: thiamine-phosphate kinase (EC 2.7.4.16). Genes: thiL (MSWAN_2303, F6D5F7)
  thiamine phosphate + ATP = thiamine diphosphate + ADP [RHEA:15913]

Not placed at a step:
Member: tRNA uracil 4-sulfurtransferase (EC 2.8.1.4). Genes: thiI (MSWAN_0973, F6D357)
  [ThiI sulfur-carrier protein]-S-sulfanyl-L-cysteine + a uridine in tRNA + 2 reduced [2Fe-2S]-[ferredoxin] + ATP + H(+) = [ThiI sulfur-carrier protein]-L-cysteine + a 4-thiouridine in tRNA + 2 oxidized [2Fe-2S]-[ferredoxin] + AMP + diphosphate [RHEA:24176]
  [ThiS sulfur-carrier protein]-C-terminal Gly-Gly-AMP + S-sulfanyl-L-cysteinyl-[cysteine desulfurase] + AH2 = [ThiS sulfur-carrier protein]-C-terminal-Gly-aminoethanethioate + L-cysteinyl-[cysteine desulfurase] + A + AMP + 2 H(+) [RHEA:43340]
Member: phosphomethylpyrimidine synthase (EC 4.1.99.17). Genes: thiC (MSWAN_0170, F6D1I8), thiC (MSWAN_0106, F6D7S4)
  5-amino-1-(5-phospho-beta-D-ribosyl)imidazole + S-adenosyl-L-methionine = 4-amino-2-methyl-5-(phosphooxymethyl)pyrimidine + CO + 5'-deoxyadenosine + formate + L-methionine + 3 H(+) [RHEA:24840]
Member: sulfide-dependent adenosine diphosphate thiazole synthase (EC 2.4.2.59). Genes: thi4 (MSWAN_0974, F6D358), thi4 (MSWAN_1853, F6D5C3)
  hydrogen sulfide + glycine + NAD(+) = ADP-5-ethyl-4-methylthiazole-2-carboxylate + nicotinamide + 3 H2O + H(+) [RHEA:55704]

Pathway: thiamine diphosphate biosynthesis (cofactor biosynthesis) in Methanobacterium paludis.
